Clusters of the STRING functional association network
Organism: Methanosarcina barkeri 3

Phosphate ion transmembrane transport: pstB, AKB82280.1, AKB82281.1, AKB82282.1, AKB83806.1
Polyphosphate kinase activity, and HD domain: AKB81235.1, AKB81367.1, AKB81407.1, AKB83991.1, ppk
Mixed, incl. Potassium ion transport, and Organic anion transport: AKB80648.1, AKB80750.1, AKB80779.1, AKB80908.1, AKB80965.1, AKB81017.1, AKB81025.1, AKB81046.1, AKB81094.1, AKB81103.1, AKB81130.1, AKB81164.1, AKB81165.1, AKB81166.1, AKB81195.1, AKB81208.1, AKB81209.1, AKB81251.1, AKB81297.1, AKB81300.1, AKB81457.1, AKB81540.1, AKB81561.1, AKB81640.1, AKB81706.1, AKB81876.1, AKB81877.1, AKB81886.1, AKB81887.1, AKB81946.1, AKB81960.1, AKB81981.1, kup, AKB82212.1, AKB82374.1, AKB82730.1, AKB82770.1, AKB82797.1, AKB82863.1, AKB82864.1, AKB82865.1, AKB82997.1, AKB83019.1, AKB83056.1, AKB83412.1, AKB83601.1, AKB83727.1, AKB83728.1, AKB83777.1, AKB83930.1, AKB84039.1, AKB84040.1
Mixed, incl. Potassium ion transport, and Mechanosensitive ion channel: AKB80648.1, AKB80750.1, AKB80908.1, AKB81017.1, AKB81025.1, AKB81094.1, AKB81103.1, AKB81130.1, AKB81164.1, AKB81165.1, AKB81166.1, AKB81208.1, AKB81209.1, AKB81251.1, AKB81300.1, AKB81457.1, AKB81540.1, AKB81561.1, AKB81876.1, AKB81877.1, AKB81886.1, AKB81887.1, AKB81981.1, kup, AKB82212.1, AKB82374.1, AKB82770.1, AKB82797.1, AKB82997.1, AKB83019.1, AKB83056.1, AKB83601.1, AKB83728.1, AKB83777.1, AKB83930.1
Potassium ion transport, and Mechanosensitive ion channel: AKB80750.1, AKB81025.1, AKB81103.1, AKB81130.1, AKB81164.1, AKB81165.1, AKB81166.1, AKB81208.1, AKB81209.1, AKB81251.1, AKB81300.1, AKB81457.1, AKB81876.1, AKB81877.1, AKB81886.1, AKB81887.1, kup, AKB82212.1, AKB82770.1, AKB82797.1, AKB83019.1, AKB83601.1, AKB83777.1
Potassium ion transmembrane transport, and Cation transporter: AKB80750.1, AKB81130.1, AKB81208.1, AKB81209.1, AKB81300.1, AKB81876.1, AKB81877.1, AKB81886.1, AKB81887.1, kup
Potassium uptake protein TrkA, and Cation transporter: AKB81300.1, AKB81876.1, AKB81877.1, AKB81886.1, AKB81887.1
Ubiquinone and other terpenoid-quinone biosynthesis, and Cation/H+ exchanger: AKB81103.1, AKB82212.1, AKB82770.1, AKB82797.1, AKB83601.1, AKB83777.1
Mixed, incl. Antiporter activity, and Chromosomal protein MC1 superfamily: AKB80648.1, AKB80908.1, AKB81017.1, AKB81094.1, AKB81540.1, AKB81561.1, AKB81981.1, AKB82374.1, AKB82997.1, AKB83056.1, AKB83728.1, AKB83930.1
Mixed, incl. Cation/H+ exchanger, and Chromosomal protein MC1 superfamily: AKB80648.1, AKB81094.1, AKB81561.1, AKB82374.1, AKB83056.1, AKB83728.1, AKB83930.1
Mixed, incl. Organic anion transport, and Amino acid permease: AKB80779.1, AKB80965.1, AKB81046.1, AKB81195.1, AKB81297.1, AKB81640.1, AKB81706.1, AKB81946.1, AKB81960.1, AKB82730.1, AKB82863.1, AKB82864.1, AKB82865.1, AKB83412.1, AKB83727.1, AKB84039.1, AKB84040.1
Amino acid permease, and Amino acid permease: AKB81195.1, AKB81297.1, AKB81640.1, AKB82863.1, AKB82864.1, AKB82865.1, AKB83412.1
Organic anion transport, and Sodium/solute symporter: AKB80779.1, AKB81046.1, AKB81960.1, AKB82730.1, AKB84039.1, AKB84040.1
Mixed, incl. NADPH-dependent FMN reductase-like, and Nitroreductase: AKB80621.1, AKB80744.1, AKB80752.1, AKB80811.1, AKB80829.1, AKB80966.1, AKB80993.1, AKB81033.1, AKB81118.1, AKB81149.1, AKB81283.1, AKB81284.1, AKB81289.1, AKB81291.1, AKB81292.1, AKB81293.1, AKB81325.1, AKB81496.1, AKB81497.1, AKB81498.1, AKB81562.1, AKB81617.1, AKB81716.1, AKB81779.1, AKB82118.1, AKB82119.1, AKB82594.1, AKB82595.1, AKB82596.1, AKB82597.1, AKB82599.1, AKB82668.1, AKB82870.1, AKB82899.1, AKB82913.1, AKB83015.1, AKB83115.1, AKB83116.1, AKB83311.1, AKB83737.1, AKB83770.1, AKB83771.1
Nitroreductase, and NADPH-dependent FMN reductase-like: AKB80621.1, AKB80752.1, AKB80811.1, AKB80829.1, AKB80966.1, AKB81118.1, AKB81149.1, AKB81293.1, AKB81325.1, AKB81496.1, AKB81497.1, AKB81498.1, AKB81562.1, AKB81617.1, AKB81716.1, AKB82118.1, AKB82119.1, AKB82594.1, AKB82595.1, AKB82596.1, AKB82597.1, AKB82599.1, AKB82668.1, AKB82899.1, AKB82913.1, AKB83015.1, AKB83115.1, AKB83116.1, AKB83311.1, AKB83770.1, AKB83771.1
Nitroreductase, and NADPH-dependent FMN reductase-like: AKB80621.1, AKB80752.1, AKB80811.1, AKB80829.1, AKB80966.1, AKB81118.1, AKB81149.1, AKB81293.1, AKB81325.1, AKB81562.1, AKB81617.1, AKB81716.1, AKB82594.1, AKB82595.1, AKB82596.1, AKB82597.1, AKB82599.1, AKB82668.1, AKB82899.1, AKB82913.1, AKB83015.1, AKB83311.1, AKB83770.1, AKB83771.1
Mixed, incl. Nitroreductase, and Lactate oxidation: AKB80621.1, AKB80752.1, AKB80811.1, AKB80829.1, AKB81118.1, AKB81149.1, AKB81293.1, AKB81325.1, AKB81562.1, AKB81617.1, AKB81716.1, AKB82599.1, AKB82668.1, AKB82899.1, AKB82913.1, AKB83015.1, AKB83311.1
Nitroreductase family, and NADPH-dependent FMN reductase-like: AKB80829.1, AKB81149.1, AKB81617.1, AKB81716.1, AKB82599.1, AKB82668.1, AKB82913.1
Mixed, incl. Box C/D RNP complex, and Ribonucleoprotein complex binding: AKB81020.1, AKB81654.1, rpl7ae, AKB82636.1, flpA, AKB83287.1, eif6
Nitroreductase, and Lactate oxidation: AKB80621.1, AKB80752.1, AKB80811.1, AKB81293.1, AKB81325.1, AKB81562.1, AKB83015.1, AKB83311.1
Mixed, incl. MarR-type HTH domain, and Multidrug and toxic compound extrusion MepA-like: AKB80744.1, AKB80993.1, AKB81033.1, AKB81283.1, AKB81284.1, AKB81289.1, AKB81291.1, AKB81292.1, AKB81779.1, AKB82870.1, AKB83737.1
MarR-type HTH domain, and LysE type translocator: AKB80744.1, AKB80993.1, AKB81033.1, AKB81283.1, AKB81284.1
PKD domain, and E1-E2 ATPase: AKB80695.1, AKB80696.1, AKB80748.1, AKB80960.1, AKB81092.1, AKB81093.1, AKB81135.1, AKB81136.1, AKB81214.1, AKB81227.1, AKB81233.1, AKB81245.1, AKB81247.1, AKB81250.1, AKB81384.1, AKB81387.1, AKB81516.1, AKB81647.1, AKB81742.1, AKB81749.1, AKB81750.1, AKB81759.1, AKB81760.1, AKB81809.1, AKB81840.1, AKB82026.1, AKB82027.1, AKB82080.1, AKB82081.1, AKB82083.1, AKB82084.1, AKB82085.1, AKB82089.1, AKB82127.1, AKB82213.1, AKB82224.1, AKB82488.1, AKB82490.1, AKB82582.1, AKB82587.1, AKB82591.1, AKB82592.1, AKB82631.1, AKB82632.1, AKB82667.1, AKB82670.1, AKB83101.1, AKB83211.1, AKB83246.1, AKB83436.1, AKB83491.1, AKB83602.1, AKB83794.1, AKB83839.1, AKB84051.1
PKD/Chitinase domain, and E1-E2 ATPase: AKB80748.1, AKB80960.1, AKB81092.1, AKB81093.1, AKB81135.1, AKB81136.1, AKB81214.1, AKB81227.1, AKB81233.1, AKB81245.1, AKB81247.1, AKB81250.1, AKB81384.1, AKB81387.1, AKB81516.1, AKB81647.1, AKB81742.1, AKB81749.1, AKB81750.1, AKB81759.1, AKB81760.1, AKB81809.1, AKB81840.1, AKB82083.1, AKB82084.1, AKB82085.1, AKB82089.1, AKB82127.1, AKB82213.1, AKB82224.1, AKB82488.1, AKB82490.1, AKB82582.1, AKB82587.1, AKB82591.1, AKB82592.1, AKB82631.1, AKB82632.1, AKB82667.1, AKB82670.1, AKB83101.1, AKB83211.1, AKB83246.1, AKB83436.1, AKB83491.1, AKB83602.1, AKB83794.1, AKB83839.1, AKB84051.1
PKD/Chitinase domain: AKB80960.1, AKB81092.1, AKB81093.1, AKB81135.1, AKB81136.1, AKB81214.1, AKB81227.1, AKB81233.1, AKB81245.1, AKB81250.1, AKB81384.1, AKB81387.1, AKB81516.1, AKB81647.1, AKB81742.1, AKB81749.1, AKB81750.1, AKB81759.1, AKB81760.1, AKB81809.1, AKB81840.1, AKB82083.1, AKB82084.1, AKB82085.1, AKB82127.1, AKB82213.1, AKB82224.1, AKB82488.1, AKB82490.1, AKB82587.1, AKB82591.1, AKB82592.1, AKB82631.1, AKB82632.1, AKB82667.1, AKB82670.1, AKB83101.1, AKB83211.1, AKB83246.1, AKB83794.1
PKD/Chitinase domain: AKB81092.1, AKB81093.1, AKB81135.1, AKB81136.1, AKB81227.1, AKB81233.1, AKB81245.1, AKB81250.1, AKB81384.1, AKB81387.1, AKB81516.1, AKB81647.1, AKB81742.1, AKB81749.1, AKB81750.1, AKB81759.1, AKB81760.1, AKB81809.1, AKB81840.1, AKB82083.1, AKB82084.1, AKB82085.1, AKB82127.1, AKB82213.1, AKB82224.1, AKB82488.1, AKB82490.1, AKB82587.1, AKB82591.1, AKB82592.1, AKB82667.1, AKB83101.1, AKB83211.1, AKB83246.1, AKB83794.1
PKD/Chitinase domain: AKB81092.1, AKB81093.1, AKB81135.1, AKB81136.1, AKB81227.1, AKB81233.1, AKB81245.1, AKB81250.1, AKB81384.1, AKB81387.1, AKB81516.1, AKB81647.1, AKB81742.1, AKB81749.1, AKB81750.1, AKB81759.1, AKB81840.1, AKB82083.1, AKB82085.1, AKB82127.1, AKB82213.1, AKB82224.1, AKB82488.1, AKB82490.1, AKB82587.1, AKB82591.1, AKB82667.1, AKB83101.1, AKB83246.1, AKB83794.1
PKD/Chitinase domain: AKB81092.1, AKB81093.1, AKB81227.1, AKB81233.1, AKB81245.1, AKB81250.1, AKB81387.1, AKB81516.1, AKB81647.1, AKB81742.1, AKB81749.1, AKB81750.1, AKB81840.1, AKB82083.1, AKB82127.1, AKB82224.1, AKB82488.1, AKB82591.1, AKB82667.1, AKB83101.1, AKB83246.1
PKD/Chitinase domain: AKB81092.1, AKB81093.1, AKB81233.1, AKB81250.1, AKB81387.1, AKB81647.1, AKB81749.1, AKB81750.1, AKB81840.1, AKB82224.1, AKB82488.1, AKB82591.1, AKB83101.1
Mixed, incl. Lectin-like domain, and Peptidase S8, subtilisin, Asp-active site: AKB81233.1, AKB81387.1, AKB81647.1, AKB81840.1, AKB82224.1, AKB82488.1, AKB82591.1
Beta propeller repeat, Msarc-type, and CARDB: AKB81092.1, AKB81093.1, AKB81250.1, AKB81749.1, AKB83101.1
Chitin binding, and Lactonase, 7-bladed beta-propeller: AKB81245.1, AKB81516.1, AKB82127.1, AKB82667.1, AKB83246.1
Mixed, incl. Chitin binding, and WD40-like Beta Propeller Repeat: AKB81135.1, AKB81136.1, AKB82213.1, AKB82490.1, AKB83794.1
E1-E2 ATPase, and Subtilase family: AKB80748.1, AKB81247.1, AKB82089.1, AKB83436.1, AKB83491.1, AKB83602.1, AKB83839.1, AKB84051.1
Pentapeptide repeat, and SNARE associated Golgi protein: AKB80924.1, AKB81225.1, AKB81406.1, AKB82103.1, AKB82508.1, AKB82509.1, AKB82512.1, AKB83082.1, AKB83414.1, AKB83638.1, AKB83807.1, AKB83817.1
Pentapeptide repeat: AKB80924.1, AKB81225.1, AKB81406.1, AKB82512.1, AKB83817.1
Mixed, incl. SNARE associated Golgi protein, and Glucosamine 6-phosphate N-acetyltransferase: AKB82103.1, AKB82508.1, AKB82509.1, AKB83082.1, AKB83638.1
Mixed, incl. Aminopeptidase, and Metalloendopeptidase activity: AKB80780.1, AKB81452.1, AKB81709.1, AKB81828.1, AKB81829.1, AKB81830.1, AKB82761.1, AKB82782.1, AKB82783.1, AKB82785.1, AKB82786.1, AKB82845.1, AKB83304.1, AKB83753.1
Mixed, incl. Aminopeptidase, and Metallopeptidase, catalytic domain superfamily: AKB80780.1, AKB81452.1, AKB82782.1, AKB82783.1, AKB82785.1, AKB82786.1, AKB83304.1, AKB83753.1
Mixed, incl. Peptidase M28, and Cell surface: AKB81709.1, AKB81828.1, AKB81829.1, AKB81830.1, AKB82761.1, AKB82845.1
